3-phosphoinositide biosynthesis

Organism: Zea mays Tzi8
Source: MaizeGDB_E2P2_Tzi8 E2P2 pathway table (computationally predicted pathway/genome database)

Identifier: PWY-6352
Synonyms: phosphatidylinositol-3,4-bisphosphate biosynthesis; phosphatidylinositol 3-phosphate biosynthesis; phosphatidylinositol-3,4,5-triphosphate biosynthesis
Pathway class: Phospholipid Biosynthesis
Linked pathways: myo-inositol -> myo-inositol biosynthesis
Evidence in the reference record: computational

Summary (from the reference record of this pathway):
Phosphoinositides play a key role in signal transduction in the eukaryotic cell, transmitting signals from the cell surface to modulate intracellular processes. One well known phosphoinositide pathway produces the secondary messengers D-myo-inositol (1,4,5)-trisphosphate and diacylglycerol and is described in D-myo-inositol (1,4,5)-trisphosphate biosynthesis.

The 3-phosphoinositide pathway described here is another one of the major pathways of intracellular signal transduction. At the center of this pathway are the phosphatidylinositol 3-kinases (PI 3-kinases), enzymes that produce the monophosphate phosphatidylinositol 3-phosphate, the bisphosphate phosphatidylinositol 3,4-bisphosphate and the trisphosphate phosphatidylinositol 3,4,5-trisphosphate, all important compounds in signaling cascades that influences a wide variety of cellular functions.

The 3-phosphoinositide pathway has been implicated in growth factor-dependent mitogenesis, membrane ruffling and glucose uptake, cell proliferation, oncogenic transformation, cell survival, cell migration, and intracellular protein trafficking. [PMID 8086005]. Some of the products of the PI 3-kinases, namely phosphatidylinositol 3,4-bisphosphate and the trisphosphate phosphatidylinositol 3,4,5-trisphosphate, are almost absent in quiescent cells but are produced rapidly upon stimulation by a variety of factors, suggesting a likely function as second messengers. In addition, these compounds do not seem to be substrates for phospholipases C [PMID 2553693], and it has been proposed that they may act via the activation of certain protein kinases such as Akt/RAC/PKB and certain protein kinase C isoforms [PMID 8181054, 7798235].

The enzymes responsible for the generation of 3' phosphoinositides, phosphatidylinositol 3-kinases, have been assigned to three classes based on structural similarity, substrate specificity, and probable mechanism of activation [PMID 9247130].

Class I is composed of heterodimeric enzymes, each containing one catalytic subunit, encoded by PIK3CA, PIK3CB, PIK3CG or PIK3CD, and one regulatory subunit, encoded by PIK3R1, PIK3R2, PIK3R3, PIK3R5 or PIK3R6. Even though all class I enzymes can phosphorylate in vitro phosphatidylinositol, a 1-phosphatidyl-1D-myo-inositol 4-phosphate and a 1-phosphatidyl-1D-myo-inositol 4,5-bisphosphate, only the later is beleived to be the in vivo substrate (EC 2.7.1.153).

Class II enzymes are monomeric proteins that are distinguished by a carboxy-terminal C2 (CalB) Ca2+-binding domain [PMID 9632630], and are encoded by PIK3C2A, PIK3C2B and PIK3C2G. They accept several types of substrates, and are the only mammalian enzyme thought to catalyze EC 2.7.1.154.

Class III enzymes are heterodimeric, composed of a catalytic subunit (PIK3C3) and a regulatory subunit (PIK3R4). These enzymes, which are homologs of the yeast Vps34p protein, can only phosphorylate an L-1-phosphatidyl-inositol (EC 2.7.1.137).

Reaction steps:
1. a CDP-diacylglycerol + myo-inositol => a 1-phosphatidyl-1D-myo-inositol + CMP + H+ (EC 2.7.8.11; 2.7.8.11-RXN)
   enzyme: CDP-diacylglycerol--inositol 3-phosphatidyltransferase, encoded by Zm00042ab011500, Zm00042ab286950, Zm00042ab407750
2. a 1-phosphatidyl-1D-myo-inositol + ATP => a 1-phosphatidyl-1D-myo-inositol 3-phosphate + ADP + H+ (EC 2.7.1.137; 1-PHOSPHATIDYLINOSITOL-3-KINASE-RXN)
   enzyme: phosphatidylinositol 3-kinase, encoded by Zm00042ab184700, Zm00042ab304710, Zm00042ab423970
3. a 1-phosphatidyl-1D-myo-inositol 3-phosphate + ATP => 1-phosphatidyl-1D-myo-inositol 3,5-bisphosphate + ADP + H+ (EC 2.7.1.150; 2.7.1.150-RXN)
   enzyme: 1-phosphatidylinositol-3-phosphate 5-kinase, encoded by Zm00042ab019560, Zm00042ab042660, Zm00042ab077610, Zm00042ab115290, Zm00042ab150730, Zm00042ab180380, Zm00042ab183350, Zm00042ab221830, Zm00042ab271040, Zm00042ab293440, Zm00042ab325690, Zm00042ab327120, Zm00042ab407510, Zm00042ab416390, Zm00042ab418230
   follows step 4
4. 1-phosphatidyl-1D-myo-inositol 3,5-bisphosphate + H2O => a 1-phosphatidyl-1D-myo-inositol 3-phosphate + phosphate (EC 3.1.3; RXN-10938)
   no enzyme is linked to this step in the database
5. a 1-phosphatidyl-1D-myo-inositol + ATP => a 1-phosphatidyl-1D-myo-inositol 4-phosphate + ADP + H+ (EC 2.7.1.67; 1-PHOSPHATIDYLINOSITOL-KINASE-RXN)
   enzyme: 1-phosphatidylinositol 4-kinase, encoded by Zm00042ab005460, Zm00042ab027790, Zm00042ab029610, Zm00042ab073380, Zm00042ab101490, Zm00042ab103830, Zm00042ab131880, Zm00042ab148040, Zm00042ab174010, Zm00042ab221480, Zm00042ab225870, Zm00042ab249670, Zm00042ab290810, Zm00042ab298220, Zm00042ab331080, Zm00042ab348140, Zm00042ab361000, Zm00042ab367540, Zm00042ab397970, Zm00042ab400060, Zm00042ab401910, Zm00042ab454200
   follows step 1
6. a 1-phosphatidyl-1D-myo-inositol 4-phosphate + ATP => a 1-phosphatidyl-1D-myo-inositol 4,5-bisphosphate + ADP + H+ (EC 2.7.1.68; 2.7.1.68-RXN)
   enzyme: 1-phosphatidylinositol-4-phosphate 5-kinase, encoded by Zm00042ab011990, Zm00042ab017830, Zm00042ab017840, Zm00042ab024160, Zm00042ab038700, Zm00042ab045550, Zm00042ab055690, Zm00042ab055940, Zm00042ab095670, Zm00042ab102840, Zm00042ab113530, Zm00042ab129160, Zm00042ab146150, Zm00042ab226100, Zm00042ab230250, Zm00042ab238830, Zm00042ab329870, Zm00042ab335850, Zm00042ab344740, Zm00042ab408540, Zm00042ab412240
7. a 1-phosphatidyl-1D-myo-inositol 4,5-bisphosphate + ATP => 1-phosphatidyl-1D-myo-inositol 3,4,5-trisphosphate + ADP + H+ (EC 2.7.1.153; 2.7.1.153-RXN)
   no enzyme is linked to this step in the database
8. a 1-phosphatidyl-1D-myo-inositol 4-phosphate + ATP => a 1-phosphatidyl-1D-myo-inositol 3,4-bisphosphate + ADP + H+ (EC 2.7.1.154; 2.7.1.154-RXN)
   no enzyme is linked to this step in the database
   follows step 5

Genes (64): Zm00042ab011500, Zm00042ab286950, Zm00042ab407750, Zm00042ab184700, Zm00042ab304710, Zm00042ab423970, Zm00042ab019560, Zm00042ab042660, Zm00042ab077610, Zm00042ab115290, Zm00042ab150730, Zm00042ab180380, Zm00042ab183350, Zm00042ab221830, Zm00042ab271040, Zm00042ab293440, Zm00042ab325690, Zm00042ab327120, Zm00042ab407510, Zm00042ab416390, Zm00042ab418230, Zm00042ab005460, Zm00042ab027790, Zm00042ab029610, Zm00042ab073380, Zm00042ab101490, Zm00042ab103830, Zm00042ab131880, Zm00042ab148040, Zm00042ab174010, Zm00042ab221480, Zm00042ab225870, Zm00042ab249670, Zm00042ab290810, Zm00042ab298220, Zm00042ab331080, Zm00042ab348140, Zm00042ab361000, Zm00042ab367540, Zm00042ab397970, Zm00042ab400060, Zm00042ab401910, Zm00042ab454200, Zm00042ab011990, Zm00042ab017830, Zm00042ab017840, Zm00042ab024160, Zm00042ab038700, Zm00042ab045550, Zm00042ab055690, Zm00042ab055940, Zm00042ab095670, Zm00042ab102840, Zm00042ab113530, Zm00042ab129160, Zm00042ab146150, Zm00042ab226100, Zm00042ab230250, Zm00042ab238830, Zm00042ab329870, Zm00042ab335850, Zm00042ab344740, Zm00042ab408540, Zm00042ab412240
